Organism: Aureliella helgolandensis Q31a, genome GCF_007752135.1 (Planctomycetota); 4 of 4 orthologous groups of one pathway present.

- SerA, Phosphoglycerate dehydrogenase (COG0111; EC 1.1.1.95): Q31a_RS01195 (WP_145072783.1, 337 aa), Q31a_RS26600 (WP_145084909.1, 543 aa)
  (2R)-3-phosphoglycerate + NAD(+) = 3-phosphooxypyruvate + NADH + H(+)
- SerC, Phosphoserine aminotransferase (COG1932; EC 2.6.1.52): Q31a_RS26595 (WP_145084906.1, 369 aa)
  (1) O-phospho-L-serine + 2-oxoglutarate = 3-phosphooxypyruvate + L-glutamate. (2) 4-(phosphooxy)-L-threonine + 2-oxoglutarate = (R)-3-hydroxy-2-oxo-4-phosphooxybutanoate + L-glutamate
- SerB, Phosphoserine phosphatase (COG0560; EC 3.1.3.3): Q31a_RS04700 (WP_145074745.1, 407 aa), Q31a_RS11470 (WP_231691159.1, 339 aa), Q31a_RS13095 (WP_145078286.1, 337 aa)
  (1) O-phospho-L-serine + H2O = L-serine + phosphate. (2) O-phospho-D-serine + H2O = D-serine + phosphate
- GlyA, Glycine/serine hydroxymethyltransferase (COG0112; EC 2.1.2.1): Q31a_RS00140 (WP_145072397.1, 416 aa)
  (6R)-5,10-methylene-5,6,7,8-tetrahydrofolate + glycine + H2O = (6S)-5,6,7,8-tetrahydrofolate + L-serine

Pathway or system: Serine biosynthesis.
